One subsystem of KBase model GCF_000217995.1, a genome-scale metabolic model of Methanosalsum zhilinae DSM 4017: 3 reactions and 3 genes.
The model file names no subsystems; reactions are grouped by the subsystem or pathway that their identifiers have in BiGG, VMH, KEGG or MetaCyc, so a group may be only a fragment of its pathway.

- NAD + Glycerol ⇌ NADH + H+ + Glycerone in the cytosol. glycerol:NAD+ 2-oxidoreductase (EC 1.1.1.6), encoded by MZHIL_RS05505.
- H2O + NAD + D-Glyceraldehyde → NADH + 2 H+ + Glycerate in the cytosol. D-Glyceraldehyde:NAD+ oxidoreductase (EC 1.2.1.3), encoded by MZHIL_RS01875 and MZHIL_RS09950.
- ATP + Glycerol → ADP + H+ + Glycerol-3-phosphate in the cytosol. ATP:glycerol 3-phosphotransferase (EC 2.7.1.30), no gene assigned.

Subsystem: Glycerolipid metabolism